Organism: Manihot esculenta
Source: CassavaCyc enzyme list, placed on PMN pathways by enzyme name (computationally predicted pathway/genome database)

Reaction steps:
1. trans-zeatin riboside + H2O + FAD + H+ => adenosine + 3-methyl-4-trans-hydroxy-2-butenal + FADH2 (EC 1.5.99)
   no enzyme is linked to this step in the database
2. cis-zeatin + H2O + FAD + H+ => 3-methyl-4-cis-hydroxy-2-butenal + adenine + FADH2 (EC 1.5.99)
   no enzyme is linked to this step in the database
3. trans-zeatin + H2O + FAD + H+ => adenine + 3-methyl-4-trans-hydroxy-2-butenal + FADH2 (EC 1.5.99)
   enzyme: trans-zeatin:FAD oxidoreductase, encoded by Manes.03G034500, Manes.16G101300, Manes.06G172800
4. isopentenyl adenosine + H2O + FAD + H+ => adenosine + 3-methylbut-2-enal + FADH2 (EC 1.5.99)
   no enzyme is linked to this step in the database
5. N6-dimethylallyladenine + FAD + H2O + H+ => 3-methylbut-2-enal + adenine + FADH2 (EC 1.5.99)
   enzyme: isopentenyladenine:FAD oxidoreductase, encoded by Manes.08G054800, Manes.03G034500, Manes.05G154200, Manes.16G101300, Manes.09G010900, Manes.06G172800, Manes.04G163300, Manes.08G054700

Genes (8): Manes.03G034500, Manes.16G101300, Manes.06G172800, Manes.08G054800, Manes.05G154200, Manes.09G010900, Manes.04G163300, Manes.08G054700

The pathway described above is: cytokinins degradation

Identifier: PWY-2841
Synonyms: Cytokinins oxidation
Pathway class: Cytokinin Degradation; Metabolic Clusters
Evidence in the reference record: author statement, experimental
References: PMID 11154345, 12721786

Summary (from the reference record of this pathway):
Cytokinins, which are N6-substituted purine derivatives, are a class of plant hormones that plays important physiological roles in plants, from promotion of cell division, to release of lateral buds from apical dominance or delay of senescence. Cytokinin homeostasis is regulated by the rate of biosynthesis, import, conjugation (mainly in the form of glycosides) and degradation. Cytokinins are irreversibly degraded by cytokinin oxidases which catalyse cleavage of the N6-isopentenyl-side chain resulting in formation of adenine-type compounds. Cytokinins isopentenyladenine, zeatins and their ribosides are cleaved in a single enzymatic step by oxidative side chain cleavage. This activity has been recorded in many plants and is thought to plant a key role in controlling cytokinin levels in plants.
